D-ribose degradation in Ferroplasma acidarmanus Fer1

Class: Carbohydrate metabolism. Proteins placed by automatic annotation (unreviewed entries).

Sub-pathway: D-ribose 5-phosphate from beta-D-ribopyranose
Step 2 of 2: ribokinase (EC 2.7.1.15). Genes: rbsK (FACI_IFERC00001G0974, S0ASE7)
  D-ribose + ATP = D-ribose 5-phosphate + ADP + H(+) [RHEA:13697]
